Organism: Eucalyptus grandis
Source: MapMan bin assignment (PLAZA 5.0)

Genes assigned to this bin (1):
- LOC104422191 (cytochrome c oxidase assembly protein COX11, mitochondrial)

MapMan bin: Cellular respiration > oxidative phosphorylation > cytochrome c oxidase complex > accessory assembly components > component COX11
Identifier: 2.4.5.2.1
Parent bin: Cellular respiration > oxidative phosphorylation > cytochrome c oxidase complex > accessory assembly components
